Gut microbiome atlas model msp_1391: Cysteine and methionine metabolism
Organism: unclassified Phascolarctobacterium (metagenomic species pangenome msp_1391)
27 reactions.
The model file names no subsystems; reactions are grouped by the subsystem or pathway that their identifiers have in BiGG, VMH, KEGG or MetaCyc, so a group may be only a fragment of its pathway.

- Acetyl-CoA + L-Serine → CoA + O-Acetyl-L-serine in the cytosol. serine O-acetyltransferase (EC 2.3.1.30), no gene assigned.
- L-Serine ⇌ H2O + Dehydroalanine in the cytosol. L-Serine hydro-lyase (deaminating) (EC 4.3.1.17), no gene assigned.
- H2O + L-Cysteine → NH3 + Pyruvate + H2S in the cytosol. L-Cysteine L-homocysteine-lyase (deaminating) (EC 4.1.99.1, 4.4.1.1, 4.4.1.8), no gene assigned.
- H2O + L-Cystine ⇌ NH3 + Pyruvate + Thiocysteine in the cytosol. L-Cystine Lysteine-lyase (deaminating) (EC 4.4.1.1, 4.4.1.8), no gene assigned.
- H2S + O-Acetyl-L-homoserine → Acetate + H+ + Homocysteine in the cytosol. O-Acetyl-L-homoserine acetate-lyase (adding methanethiol) (EC 2.5.1.49, 4.2.99.8, 4.2.99.10), no gene assigned.
- L-Cysteine + O-Acetyl-L-homoserine ⇌ Acetate + Cystathionine in the cytosol. O-Acetyl-L-homoserine succinate-lyase (adding cysteine) (EC 2.5.1.49, 4.2.99.9), no gene assigned.
- Adenosine + Homocysteine → H2O + S-Adenosyl-homocysteine in the cytosol. S-Adenosyl-L-homocysteine hydrolase (EC 3.3.1.1), no gene assigned.
- H2O + S-Adenosyl-homocysteine ⇌ Adenine + S-Ribosylhomocysteine in the cytosol. S-Adenosyl-L-homocysteine homocysteinylribohydrolase (EC 3.2.2.9), no gene assigned.
- Phosphate + H+ + 5-Methylthioadenosine ⇌ Adenine + methylthioribose-1-phosphate in the cytosol. 5'-Methylthioadenosine:orthophosphate (EC 2.4.2.28), no gene assigned.
- methylthioribose-1-phosphate ⇌ methylthioribulose-1-phosphate in the cytosol. 5-Methylthio-5-deoxy-D-ribose-1-phosphate ketol-isomerase (EC 5.3.1.23), no gene assigned.
- 5-Methyltetrahydrofolate + Homocysteine → L-Methionine + Tetrahydrofolate in the cytosol. 5-Methyltetrahydrofolate:L-homocysteine S-methyltransferase (EC 2.1.1.13, 2.1.1.14), no gene assigned.
- H2O + ATP + L-Methionine ⇌ Phosphate + PPi + S-Adenosyl-L-methionine in the cytosol. ATP:L-methione S-adenosyltransferase (EC 2.5.1.6), no gene assigned.
- S-Adenosyl-L-methionine + H+ → CO2 + S-Adenosylmethioninamine in the cytosol. S-Adenosyl-L-methionine carboxy-lyase (EC 4.1.1.50), no gene assigned.
- Putrescine + S-Adenosylmethioninamine → H+ + 5-Methylthioadenosine + Spermidine in the cytosol. S-Adenosylmethioninamine:putrescine 3-aminopropyltransferase (EC 2.5.1.16), no gene assigned.
- Spermidine + S-Adenosylmethioninamine → H+ + 5-Methylthioadenosine + Spermine in the cytosol. S-Adenosylmethioninamine:putrescine 3-aminopropyltransferase (EC 2.5.1.16, 2.5.1.22), no gene assigned.
- S-Adenosyl-L-methionine + DNA cytosine → S-Adenosyl-homocysteine + H+ + DNA 5-methylcytosine in the cytosol. S-Adenosyl-L-methionine:DNA (cytosine-5-)-methyltransferase (EC 2.1.1.37), no gene assigned.
- H2O + L-Methionine ⇌ NH3 + 2-Oxobutyrate + MTTL in the cytosol. L-Methionine methanethiol-lyase (deaminating) (EC 4.4.1.11), no gene assigned.
- L-Glutamate + 4-methylthio 2-oxobutyrate ⇌ 2-Oxoglutarate + L-Methionine in the cytosol. 2-keto-4-methylthiobutyrate transamination (EC 2.6.1.5, 2.6.1.57), no gene assigned.
- 2-Oxoglutarate + L-Cysteine ⇌ L-Glutamate + Mercaptopyruvate in the cytosol. L-Cysteine:2-oxoglutarate aminotransferase (EC 2.6.1.3, 2.6.1.1), no gene assigned.
- 2-Oxoglutarate + L-Cysteate ⇌ L-Glutamate + 3-Sulfopyruvate in the cytosol. L-Cysteate:2-oxoglutarate aminotransferase (EC 2.6.1.1), no gene assigned.
- L-Glutamate + 3-Sulfinopyruvate → 2-Oxoglutarate + 3-Sulfinoalanine in the cytosol. 3-Sulfino-L-alanine:2-oxoglutarate aminotransferase (EC 2.6.1.1), no gene assigned.
- NADH + H+ + 3-Sulfopyruvate → NAD + (2R)-3-Sulfolactate in the cytosol. (R)-2-hydroxyacid:NAD+ oxidoreductase (EC 1.1.1.272), no gene assigned.
- H2S + O-Succinyl-L-homoserine → Succinate + H+ + Homocysteine in the cytosol. O-Succinyl-L-homoserine succinate-lyase (adding cysteine) (EC 2.5.1.48, 4.2.99.9, 2.5.1.-), no gene assigned.
- O2 + L-Cysteine → H+ + 3-Sulfinoalanine in the cytosol. L-Cysteine:oxygen oxidoreductase (EC 1.13.11.20), no gene assigned.
- H2O + O-Succinyl-L-homoserine → NH3 + Succinate + H+ + 2-Oxobutyrate in the cytosol. O-Succinyl-L-homoserine succinate-lyase (adding cysteine) (EC 2.5.1.48, 4.2.99.9), no gene assigned.
- H2S2O3 + O-Acetyl-L-homoserine + trdrd → Acetate + Sulfite + Homocysteine + trdox in the cytosol. O-Acetyl-L-homoserine acetate-lyase (adding methanethiol) (EC 2.5.1.49), no gene assigned.
- H2O + L-Cysteate → NH3 + Pyruvate + Sulfite in the cytosol. L-cysteate bisulfite-lyase (deaminating) (EC 4.4.1.25), no gene assigned.